Complex: Predicted complex PGPEP1-TNNI2
Organism: Homo sapiens
Complex Portal accession: CPX-15605

Components:
1. TNNI2 (Troponin I, fast skeletal muscle, UniProt P48788)
2. PGPEP1 (Pyroglutamyl-peptidase 1, UniProt Q9NXJ5)

hu.MAP: huMAP3_05491.1
Evidence: machine learning method evidence used in automatic assertion (ECO:0008004)